EMBL GEMs Amycolatopsis japonica MG417 CF17: Pyruvate metabolism
Organism: Amycolatopsis japonica MG417 CF17
11 reactions and 16 genes.
The model file names no subsystems; reactions are grouped by the subsystem or pathway that their identifiers have in BiGG, VMH, KEGG or MetaCyc, so a group may be only a fragment of its pathway.

- Acetate + ATP + Coenzyme A → Acetyl-CoA + AMP + Diphosphate in the cytosol. Acetyl-CoA synthetase (EC 6.2.1.1), encoded by AJAP_RS01535 or acs or AJAP_RS22305.
- Acetaldehyde + Coenzyme A + Nicotinamide adenine dinucleotide ⇌ Acetyl-CoA + H+ + Nicotinamide adenine dinucleotide - reduced in the cytosol. Acetaldehyde dehydrogenase (acetylating) (EC 1.2.1.10), encoded by AJAP_RS20460.
- Acetyl-CoA + Phosphate ⇌ Acetyl phosphate + Coenzyme A in the cytosol. Phosphotransacetylase (EC 2.3.1.8), encoded by AJAP_RS15750.
- Ethanol + Nicotinamide adenine dinucleotide ⇌ Acetaldehyde + H+ + Nicotinamide adenine dinucleotide - reduced in the cytosol. Alcohol dehydrogenase (ethanol) (EC 1.1.1.71), encoded by AJAP_RS21010 or AJAP_RS28205 or AJAP_RS37275.
- Reduced glutathione + D-Lactaldehyde + Nicotinamide adenine dinucleotide ⇌ H+ + (R)-S-Lactoylglutathione + Nicotinamide adenine dinucleotide - reduced in the cytosol. D-Lactaldehyde NAD+ oxidoreductase (glutathione-formylating), encoded by AJAP_RS28205.
- D-Lactate + Nicotinamide adenine dinucleotide ⇌ H+ + Nicotinamide adenine dinucleotide - reduced + Pyruvate in the cytosol. D-lactate dehydrogenase (EC 1.1.1.28), encoded by AJAP_RS38445 or vanH.
- Coenzyme A + H+ + Pyruvate + Flavodoxin (oxidized) - obsolete → Acetyl-CoA + CO2 + Flavodoxin (reduced) - obsolete in the cytosol. Pyruvate flavodoxin oxidoreductase (EC 1.2.7.-, 1.2.7.1), encoded by AJAP_RS30035 and AJAP_RS00265.
- H+ + H2O + 1.5 O2 + Phosphate + Pyruvate → Acetyl phosphate + CO2 + 2 Hydrogen peroxide in the cytosol. Pyruvate Oxidase (2), encoded by AJAP_RS23420.
- H+ + Pyruvate → Acetaldehyde + CO2 in the cytosol. Pyruvate decarboxylase (EC 4.1.1.1), encoded by AJAP_RS03130.
- L-Lactate + 2 Ferricytochrome c → Pyruvate + 2 Ferrocytochrome c C42H53FeN8O6S2 in the cytosol. L LACD, encoded by AJAP_RS30335.
- H+ + Oxaloacetate → CO2 + Pyruvate in the cytosol. Oxaloacetate decarboxylase (EC 4.1.1.3), encoded by eda.

Genes: AJAP_RS20460, AJAP_RS01535, acs, AJAP_RS22305, AJAP_RS21010, AJAP_RS28205, AJAP_RS37275, AJAP_RS38445, vanH, AJAP_RS30335, eda, AJAP_RS30035, AJAP_RS00265, AJAP_RS23420, AJAP_RS15750, AJAP_RS03130